A KEGG organism pathway
Organism: Meiothermus taiwanensis (Prokaryotes > Bacteria > Deinococcota > Meiothermus)
Genes are placed on KEGG's reference pathway by orthology. The organism may not use every step.

Genes
  Mtai_v1c14680: DNA-directed DNA polymerase [K02342; EC 2.7.7.7]
  Mtai_v1c08690: DNA polymerase III, alpha subunit [K02337; EC 2.7.7.7]
  dnaX (Mtai_v1c27020): DNA polymerase III, gamma/tau subunit [K02343; EC 2.7.7.7]
  holB (Mtai_v1c11980): DNA polymerase III, delta' subunit [K02341; EC 2.7.7.7]
  Mtai_v1c20100: DNA polymerase III, delta subunit [K02340; EC 2.7.7.7]
  dnaN (Mtai_v1c00020): DNA polymerase III, beta subunit [K02338; EC 2.7.7.7]
  Mtai_v1c05500: replicative DNA helicase [K02314; EC 5.6.2.3]
  Mtai_v1c12790: DNA primase [K02316; EC 2.7.7.101]
  Mtai_v1c11830: single-strand binding protein [K03111]
  Mtai_v1c05900: single-strand binding protein [K03111]
  Mtai_v1c03350: ribonuclease H-related protein [K03469; EC 3.1.26.4]
  Mtai_v1c24460: ribonuclease H [K03470; EC 3.1.26.4]
  Mtai_v1c07830: DNA polymerase I [K02335; EC 2.7.7.7]
  Mtai_v1c12900: DNA ligase, NAD-dependent [K01972; EC 6.5.1.2]

Name of this pathway: DNA replication - Meiothermus taiwanensis
KEGG pathway mtai03030
Class: Genetic Information Processing > Replication and repair

A complex network of interacting proteins and enzymes is required for DNA replication. Generally, DNA replication follows a multistep enzymatic pathway. At the DNA replication fork, a DNA helicase (DnaB or MCM complex) precedes the DNA synthetic machinery and unwinds the duplex parental DNA in cooperation with the SSB or RPA. On the leading strand, replication occurs continuously in a 5 to 3 direction, whereas on the lagging strand, DNA replication occurs discontinuously by synthesis and joining of short Okazaki fragments. In prokaryotes, the leading strand replication apparatus consists of a DNA polymerase (pol III core), a sliding clamp (beta), and a clamp loader (gamma delta complex). The DNA primase (DnaG) is needed to form RNA primers. Normally, during replication of the lagging-strand DNA template, an RNA primer is removed either by an RNase H or by the 5 to 3 exonuclease activity of DNA pol I, and the DNA ligase joins the Okazaki fragments. In eukaryotes, three DNA polymerases (alpha, delta, and epsilon) have been identified. DNA primase forms a permanent complex with DNA polymerase alpha. PCNA and RFC function as a clamp and a clamp loader. FEN 1 and RNase H1 remove the RNA from the Okazaki fragments and DNA ligase I joins the DNA.
